Organism: Daucus carota
Source: MapMan bin assignment (PLAZA 5.0)

Component SF3B1 (5):
DCAR_017867, DCAR_026292, DCAR_028101, DCAR_026599, DCAR_024485

Component SF3B2 (2):
DCAR_001736, DCAR_004112

Component SF3B3 (2):
DCAR_015231, DCAR_019162

Component SF3B4 (1):
DCAR_025927

Component SF3B5 (2):
DCAR_024259, DCAR_025996

MapMan bin: RNA processing > pre-mRNA splicing > U2-type-intron-specific major spliceosome > U2 small nuclear ribonucleoprotein particle (snRNP) > splicing factor 3B complex
Identifier: 16.2.1.2.4
Parent bin: RNA processing > pre-mRNA splicing > U2-type-intron-specific major spliceosome > U2 small nuclear ribonucleoprotein particle (snRNP)
Child terms with annotated genes: RNA processing > pre-mRNA splicing > U2-type-intron-specific major spliceosome > U2 small nuclear ribonucleoprotein particle (snRNP) > splicing factor 3B complex > component SF3B1 (5); RNA processing > pre-mRNA splicing > U2-type-intron-specific major spliceosome > U2 small nuclear ribonucleoprotein particle (snRNP) > splicing factor 3B complex > component SF3B2 (2); RNA processing > pre-mRNA splicing > U2-type-intron-specific major spliceosome > U2 small nuclear ribonucleoprotein particle (snRNP) > splicing factor 3B complex > component SF3B3 (2); RNA processing > pre-mRNA splicing > U2-type-intron-specific major spliceosome > U2 small nuclear ribonucleoprotein particle (snRNP) > splicing factor 3B complex > component SF3B4 (1); RNA processing > pre-mRNA splicing > U2-type-intron-specific major spliceosome > U2 small nuclear ribonucleoprotein particle (snRNP) > splicing factor 3B complex > component SF3B5 (2)
